AGORA2 Halococcus morrhuae DSM1307, a genome-scale metabolic model of Halococcus morrhuae DSM1307: subsystems with one or two reactions
Reactions are grouped by the subsystem they have in other AGORA2 strains.

Polycyclic aromatic hydrocarbon degradation
1. Salicylate hydroxylase (EC 1.14.13.1) (1H2NPTH)
   1-Hydroxy-2-naphthoate + 2 H+ + NADH + O2 → 1,2-Naphthalenediol + CO2 + H2O + NAD+  (cytoplasm)
   Genes: g.224181.CDS.1814
2. salicylate,NADH:oxygen oxidoreductase (1-hydroxylating, decarboxylating) (SALCACD), EC 1.14.13.1
   H+ + NADH + O2 + Salicylic acid, o-Hydroxybenzoic acid → Catechol + CO2 + H2O + NAD+  (cytoplasm)
   Genes: g.224181.CDS.1814

Nitrogen metabolism
1. Ferredoxin--nitrite reductase (EC 1.7.7.1) (FDOXR)
   6 Oxidized ferredoxin + 4 H2O + 2 Ammonium ⇌ 6 Reduced ferredoxin + 4 H+ + 2 Nitrite  (cytoplasm)
   Genes: g.224181.CDS.305

Nucleotide sugar metabolism
1. Glucose-1-Phosphate Thymidylyltransferase (G1PTT), EC 2.7.7.24
   dTTP + D-Glucose 1-phosphate + H+ → dTDP-glucose(2-) + Diphosphate  (cytoplasm)
   Genes: g.224181.CDS.2446 or g.224181.CDS.1675 or g.224181.CDS.608
2. DTDPglucose 4, 6-Dehydratase (TDPGDH), EC 4.2.1.46
   dTDP-glucose(2-) → dTDP-4-dehydro-6-deoxy-alpha-D-glucose(2-) + H2O  (cytoplasm)
   Genes: g.224181.CDS.1432

Ascorbate and aldarate metabolism
1. galactarate dehydratase (GALCTD), EC 4.2.1.42
   D-Galactarate → 5-Dehydro-4-deoxy-D-glucarate + H2O  (cytoplasm)
   Genes: g.224181.CDS.1432

tRNA Charging
1. glutamyl-tRNA reductase (GLUTRR), EC 1.2.1.70
   L-Glutamyl-tRNA(Glu) + H+ + NADPH → L-Glutamate 1-semialdehyde + NADP+ + tRNA (Glu)  (cytoplasm)
   Genes: g.224181.CDS.2945 or g.224181.CDS.2230
2. Glutamyl-tRNA synthetase (GLUTRS), EC 6.1.1.17
   ATP + L-glutamate + tRNA (Glu) → AMP + L-Glutamyl-tRNA(Glu) + Diphosphate  (cytoplasm)
   Genes: g.224181.CDS.2502

Tetrahydrobiopterin metabolism
1. GTP Cyclohydrolase I (GTPCI), EC 3.5.4.16
   GTP + H2O → 7,8-dihydroneopterin 3-triphosphate(4-) + Formate + H+  (cytoplasm)
   Genes: g.224181.CDS.828 or g.224181.CDS.902
2. Tetrahydrobiopterin-4A-Carbinolamine Dehydratase (THBPT4ACAMDASE)
   4a-hydroxytetrahydrobiopterin → 6,7-dihydrobiopterin + H2O  (cytoplasm)
   Genes: g.224181.CDS.2476

Miscellaneous
1. Carboxylic Acid Dissociation (H2CO3D), EC 4.2.1.1
   CO2 + H2O ⇌ H+ + Bicarbonate  (cytoplasm)
   Genes: g.224181.CDS.2480
2. Peroxidase (Multiple Substrates) (PRDX), EC 1.11.1.21, 1.11.1.6, 1.11.1.7
   Hydrogen peroxide + methanol → formaldehyde + 2 H2O  (cytoplasm)
   Genes: g.224181.CDS.1211 or g.224181.CDS.1211

Others
1. Malonate decarboxylase (MALDC), EC 4.1.1.89
   Malonate + H+ → Acetate + CO2  (cytoplasm)
   Genes: unknown genes and g.224181.CDS.2214 and unknown genes
2. Peptide-methionine thioredoxin-disulfide S-oxidoreductase (TRDOXOX)
   H2O + Peptide-L-methionine + Oxidized thioredoxin ⇌ Peptide-L-methionine (R)-S-oxide + Reduced thioredoxin  (cytoplasm)
   Genes: g.224181.CDS.2811

Inositol phosphate metabolism
1. Myo-inositol-1-phosphate isomerase (MI1PI), EC 5.5.1.4
   1D-myo-inositol 1-phosphate(2-) ⇌ D-Glucose 6-phosphate  (cytoplasm)
   Genes: g.224181.CDS.1844
2. Myo-Inositol 1-Phosphatase (MI1PP), EC 3.1.3.25
   H2O + 1D-myo-inositol 1-phosphate(2-) → myo-inositol + phosphate  (cytoplasm)

O-glycan degradation
1. Sialidase, Cytosol (Neu2) (NEU23)
   GT1b + H2O → N-acetylneuraminate + GD1b  (cytoplasm)
   Genes: g.224181.CDS.1319 or g.224181.CDS.1392 or g.224181.CDS.1477

Benzoate degradation
1. 3-oxoadipate enol-lactone hydrolase (OXOAEL), EC 3.1.1.24
   5-Oxo-4,5-dihydrofuran-2-acetate + H2O → 3-Oxoadipate + H+  (cytoplasm)
   Genes: g.224181.CDS.2097

Oxidative phosphorylation
1. Inorganic Diphosphatase (PPA), EC 3.6.1.1
   H2O + Diphosphate → H+ + 2 phosphate  (cytoplasm)
   Genes: g.224181.CDS.1332

Vitamin A metabolism
1. Retinol Dehydrogenase (All-Trans) (RDH1), EC 1.1.1.1, 1.1.1.105
   NAD+ + All-trans-Retinol ⇌ H+ + NADH + All-trans-Retinal  (cytoplasm)
   Genes: g.224181.CDS.613 or g.224181.CDS.1843 or g.224181.CDS.2279 or g.224181.CDS.1820 or g.224181.CDS.2511 or g.224181.CDS.1815

Lipoate metabolism
1. RE1944 (RE1944C), EC 2.3.1.65
   ATP + Lipoate ⇌ lipoyl-AMP(1-) + Diphosphate  (cytoplasm)
   Genes: g.224181.CDS.296 or g.224181.CDS.3015 or g.224181.CDS.188

Steroid metabolism
1. Steryl-Sulfatase (STS1), EC 3.1.6.2
   3beta-hydroxyandrost-5-en-17-one 3-sulfate(1-) + H2O → 3beta-hydroxyandrost-5-en-17-one + H+ + sulfate  (cytoplasm)
   Genes: g.224181.CDS.1574 or g.224181.CDS.1597 or g.224181.CDS.2190 or g.224181.CDS.1685 or g.224181.CDS.609 or g.224181.CDS.1423 or g.224181.CDS.1564 or g.224181.CDS.1549 or g.224181.CDS.1236 or g.224181.CDS.126 or g.224181.CDS.2426 or g.224181.CDS.2866 or g.224181.CDS.1784 or g.224181.CDS.2710

Lipopolysaccharide biosynthesis
1. dTDP-4-dehydrorhamnose reductase, reversible (TDPDRRr), EC 1.1.1.133
   dTDP-4-dehydro-6-deoxy-L-mannose(2-) + H+ + NADPH ⇌ dTDP-L-rhamnose + NADP+  (cytoplasm)
   Genes: g.224181.CDS.1369 or g.224181.CDS.1369

Bile acid synthesis
1. Alcohol Dehydrogenase Bile Acid Biosynthesis (r0739)
   NAD+ + 5beta-cholestane-3alpha,7alpha,26-triol ⇌ H+ + NADH + 3alpha,7alpha-dihydroxy-5beta-cholestan-26-al  (cytoplasm)
   Genes: g.224181.CDS.2511 or g.224181.CDS.1815 or g.224181.CDS.1820 or g.224181.CDS.1843 or g.224181.CDS.613 or g.224181.CDS.2279